Tyrosine metabolism - Anaerolinea thermophila
KEGG pathway atm00350
Organism: Anaerolinea thermophila (Prokaryotes > Bacteria > Chloroflexota > Anaerolinea)
The steps and any description are KEGG's general ones. This genome's genes are matched to them by orthology.
Class: Metabolism > Amino acid metabolism

## Reactions
- L-Tyrosine <=> 3-(4-Hydroxyphenyl)pyruvate. L-Tyrosine + 2-Oxoglutarate <=> 3-(4-Hydroxyphenyl)pyruvate + L-Glutamate (R00734, EC 2.6.1.9). Catalysed by histidinol-phosphate aminotransferase: hisC (ANT_23740).
- 3,4-Dihydroxyphenylethyleneglycol <=> 3,4-Dihydroxymandelaldehyde. 3,4-Dihydroxyphenylethyleneglycol + NAD+ <=> 3,4-Dihydroxymandelaldehyde + NADH + H+ (R04880, EC 1.1.1.1). Catalysed by alcohol dehydrogenase, propanol-preferring: adh (ANT_18810).
